Glyoxylate and dicarboxylate metabolism in unclassified Roseburia (metagenomic species pangenome msp_0094)
Subsystem of Gut microbiome atlas model msp_0094, a genome-scale metabolic model of unclassified Roseburia (metagenomic species pangenome msp_0094). It holds 12 reactions.
The model file names no subsystems; reactions are grouped by the subsystem or pathway that their identifiers have in BiGG, VMH, KEGG or MetaCyc, so a group may be only a fragment of its pathway.

1. (R,R)-Tartrate hydro-lyase (rxn00245), EC 4.2.1.32, 4.2.1.81
   Tartrate => H2O + Oxaloacetate  (cytosol)

2. 4-Hydroxy-2-oxoglutarate glyoxylate-lyase (rxn00328), EC 4.1.3.16, 4.1.1.3, 4.1.2.14
   4-Hydroxy-2-oxoglutarate => Pyruvate + Glyoxalate  (cytosol)

3. Glycolate:NAD+ oxidoreductase (rxn00512), EC 1.1.1.26, 1.1.1.29
   NADH + Glyoxalate + H+ => NAD + Glycolate  (cytosol)

4. (S)-2-Hydroxy-acid:oxygen 2-oxidoreductase (rxn00333), EC 1.1.3.15
   O2 + Glycolate => H2O2 + Glyoxalate  (cytosol)

5. Formate:NAD+ oxidoreductase (rxn00371), EC 1.2.1.2
   NAD + Formate => NADH + CO2  (cytosol)

6. glycine synthase (rxn00908), EC 2.1.2.10
   NAD + Glycine + Tetrahydrofolate <=> NADH + CO2 + NH3 + 5-10-Methylenetetrahydrofolate  (cytosol)

7. 2-Phosphoglycolate phosphohydrolase (rxn00980), EC 3.1.3.18
   H2O + 2-Phosphoglycolate => Phosphate + H+ + Glycolate  (cytosol)

8. (R)-Glycerate:NAD+ oxidoreductase (rxn01280), EC 1.1.1.60
   NADH + H+ + Tartronate semialdehyde => NAD + Glycerate  (cytosol)

9. (R)-Glycerate:NADP+ oxidoreductase (rxn01281), EC 1.1.1.60
   NADPH + H+ + Tartronate semialdehyde => NADP + Glycerate  (cytosol)

10. Glycol:NAD+ oxidoreductase (rxn01305), EC 1.1.1.77
   NAD + 1,2-Ethanediol <=> NADH + H+ + Glycolaldehyde  (cytosol)

11. glycolaldehyde:NAD+ oxidoreductase (rxn00979), EC 1.2.1.21
   H2O + NAD + Glycolaldehyde => NADH + 2 H+ + Glycolate  (cytosol)

12. L-Glutamate:ferredoxin oxidoreductase (transaminating) (rxn12822), EC 1.4.7.1
   2-Oxoglutarate + L-Glutamine + 2 H+ + 2 Reducedferredoxin => 2 L-Glutamate + 2 Oxidizedferredoxin  (cytosol)